Secondary bile acid biosynthesis - Streptomyces seoulensis
KEGG pathway sseo00121
Organism: Streptomyces seoulensis (Prokaryotes > Bacteria > Actinomycetota > Streptomyces)
The steps and any description are KEGG's general ones. This genome's genes are matched to them by orthology.
Class: Metabolism > Lipid metabolism

Genes:
- D0Z67_25560: o-succinylbenzoate--CoA ligase [K15868; EC 6.2.1.7]
